Ribosome - Candidatus Nitrosotenuis chungbukensis
KEGG pathway nck03010
Organism: Candidatus Nitrosotenuis chungbukensis (Prokaryotes > Archaea > Nitrososphaerota > Nitrosotenuis)
Genes are placed on KEGG's reference pathway by orthology. The organism may not use every step.
Class: Genetic Information Processing > Translation

[Genes]
- QVH35_08755: 30S ribosomal protein S3 [K02982]
- QVH35_05535: 30S ribosomal protein S4 [K02986]
- QVH35_05930: 30S ribosomal protein S5 [K02988]
- QVH35_05725: 30S ribosomal protein S7 [K02992]
- QVH35_08805: 30S ribosomal protein S8 [K02994]
- QVH35_00710: 30S ribosomal protein S11 [K02948]
- QVH35_05720: 30S ribosomal protein S12 [K02950]
- QVH35_05540: 30S ribosomal protein S13 [K02952]
- QVH35_08800: 30S ribosomal protein S14 [K02954]
- QVH35_01040: 30S ribosomal protein S15 [K02956]
- rpsQ (QVH35_08770): 30S ribosomal protein S17 [K02961]
- QVH35_08745: 30S ribosomal protein S19 [K02965]
- QVH35_01060: 30S ribosomal protein S3ae [K02984]
- QVH35_08790: 30S ribosomal protein S4e [K02987]
- QVH35_02810: 30S ribosomal protein S6e [K02991]
- QVH35_06630: 30S ribosomal protein S8e [K02995]
- QVH35_00620: hypothetical protein [K02962]
- QVH35_04415: 30S ribosomal protein S19e [K02966]
- QVH35_09600: MarR family transcriptional regulator [K02975]
- QVH35_04925: 30S ribosomal protein S27e [K02978]
- QVH35_06745: 30S ribosomal protein S27ae [K02977]
- QVH35_01660: 30S ribosomal protein S28e [K02979]
- QVH35_00335: 30S ribosomal protein S30e [K02983]
- QVH35_05830: 50S ribosomal protein L1 [K02863]
- QVH35_02605: 50S ribosomal protein L2 [K02886]
- QVH35_05820: hypothetical protein [K02864]
- QVH35_05840: 50S ribosomal protein L11 [K02867]
- rpl12p (QVH35_05810): 50S ribosomal protein P1 [K02869]
- QVH35_06095: 50S ribosomal protein L13 [K02871]
- QVH35_08775: 50S ribosomal protein L14 [K02874]
- QVH35_05925: 50S ribosomal protein L18 [K02881]
- QVH35_08750: 50S ribosomal protein L22 [K02890]
- QVH35_08740: 50S ribosomal protein L23 [K02892]
- rplX (QVH35_08785): 50S ribosomal protein L24 [K02895]
- rpmC (QVH35_08760): 50S ribosomal protein L29 [K02904]
- rpl4p (QVH35_08735): 50S ribosomal protein L4 [K02930]
- QVH35_11350: 50S ribosomal protein L15 [K02877]
- QVH35_06100: 50S ribosomal protein L18e [K02883]
- QVH35_05865: 50S ribosomal protein L19e [K02885]
- QVH35_00305: 50S ribosomal protein L21 [K02889]
- QVH35_01655: 50S ribosomal protein L24e [K02896]
- QVH35_05705: ribosomal L7Ae/L30e/S12e/Gadd45 family protein [K02908]
- QVH35_05870: 50S ribosomal protein L32e [K02912]
- QVH35_01705: 50S ribosomal protein L37e [K02922]
- QVH35_06135: 50S ribosomal protein L37 [K02921]
- QVH35_11525: 50S ribosomal protein L39e [K02924]
- QVH35_10845: 50S ribosomal protein L40e [K02927]
- QVH35_04930: 50S ribosomal protein L44e [K02929]
